L-threonine biosynthesis in Pseudogulbenkiania ferrooxidans 2002

Class: Amino-acid biosynthesis. Proteins placed by automatic annotation (unreviewed entries).

Sub-pathway: L-threonine from L-aspartate
Step 1 of 5: aspartate kinase (EC 2.7.2.4). Genes: FuraDRAFT_2856 (B9Z6F9)
  L-aspartate + ATP = 4-phospho-L-aspartate + ADP [RHEA:23776]
Step 2 of 5: aspartate-semialdehyde dehydrogenase (EC 1.2.1.11). Genes: asd (FuraDRAFT_1689, B9Z2X6)
  L-aspartate 4-semialdehyde + phosphate + NADP(+) = 4-phospho-L-aspartate + NADPH + H(+) [RHEA:24284]
Step 4 of 5: homoserine kinase (EC 2.7.1.39). Genes: thrB (FuraDRAFT_0185, B9YYK0)
  L-homoserine + ATP = O-phospho-L-homoserine + ADP + H(+) [RHEA:13985]
Step 5 of 5: threonine synthase (EC 4.2.3.1). Genes: FuraDRAFT_2847 (B9Z6F0)
  O-phospho-L-homoserine + H2O = L-threonine + phosphate [RHEA:10840]

Not placed at a step:
Other members. Genes: FuraDRAFT_0175 (B9YYJ0), FuraDRAFT_2846 (B9Z6E9)
